AGORA2 Moraxella canis CCUG 8415A 8415T1: Purine synthesis
Organism: Moraxella canis CCUG 8415A 8415T1
11 reactions and 10 genes.
Reactions are grouped by the subsystem they have in other AGORA2 strains.

1. adenylsuccinate lyase (ADSL1r), EC 4.3.2.2
   N6-(1,2-Dicarboxyethyl)-AMP ⇌ AMP + Fumarate  (cytoplasm)
   Genes: B0180_RS00430

2. adenylosuccinate lyase (ADSL2r), EC 4.3.2.2
   (S)-2-[5-Amino-1-(5-phospho-D-ribosyl)imidazole-4-carboxamido]succinate ⇌ 5-Amino-1-(5-Phospho-D-ribosyl)imidazole-4-carboxamide + Fumarate  (cytoplasm)
   Genes: B0180_RS00430

3. Phosphoribosylaminoimidazolecarboxamide Formyltransferase (AICART), EC 2.1.2.3
   10-Formyltetrahydrofolate + 5-Amino-1-(5-Phospho-D-ribosyl)imidazole-4-carboxamide ⇌ 5-Formamido-1-(5-phospho-D-ribosyl)imidazole-4-carboxamide + 5,6,7,8-Tetrahydrofolate  (cytoplasm)
   Genes: B0180_RS00320 and B0180_RS00320

4. IMP Cyclohydrolase (IMPC), EC 2.1.2.3, 3.5.4.10
   H2O + IMP ⇌ 5-Formamido-1-(5-phospho-D-ribosyl)imidazole-4-carboxamide  (cytoplasm)
   Genes: B0180_RS00320 and B0180_RS00320

5. Glutamine Phosphoribosyldiphosphate Amidotransferase (GLUPRT), EC 2.4.2.14
   L-glutamine + H2O + 5-Phospho-alpha-D-ribose 1-diphosphate → L-glutamate + Diphosphate + 5-Phospho-beta-D-ribosylamine  (cytoplasm)
   Genes: B0180_RS07115

6. phosphoribosylglycinamide synthetase (PRAGS), EC 6.3.4.13
   ATP + Glycine + 5-Phospho-beta-D-ribosylamine → ADP + N1-(5-Phospho-D-ribosyl)glycinamide + H+ + phosphate  (cytoplasm)
   Genes: B0180_RS06800

7. phosphoribosylglycinamide formyltransferase, irreversible (GARFTi), EC 2.1.2.2
   10-Formyltetrahydrofolate + N1-(5-Phospho-D-ribosyl)glycinamide → N2-Formyl-N1-(5-phospho-D-ribosyl)glycinamide + H+ + 5,6,7,8-Tetrahydrofolate  (cytoplasm)
   Genes: B0180_RS00500

8. Phosphoribosylformylglycinamidine Synthase (PRFGS), EC 6.3.5.3
   ATP + N2-Formyl-N1-(5-phospho-D-ribosyl)glycinamide + L-glutamine + H2O → ADP + 2-(Formamido)-N1-(5-phospho-D-ribosyl)acetamidine + L-glutamate + H+ + phosphate  (cytoplasm)
   Genes: B0180_RS04570 and B0180_RS04570 and unknown gene

9. phosphoribosylaminoimidazole synthase (PRAIS), EC 6.3.3.1
   ATP + 2-(Formamido)-N1-(5-phospho-D-ribosyl)acetamidine → ADP + 5-amino-1-(5-phospho-D-ribosyl)imidazole + 2 H+ + phosphate  (cytoplasm)
   Genes: B0180_RS00505

10. Phosphoribosylaminoimidazole carboxylase (AIRC4), EC 4.1.1.21
   5-amino-1-(5-phospho-D-ribosyl)imidazole + ATP + Bicarbonate → 5-amino-1-(5-phospho-D-ribosyl)imidazole-4-carboxylate + ADP + H+ + phosphate  (cytoplasm)
   Genes: B0180_RS01350 and B0180_RS01345

11. phosphoribosylaminoimidazolesuccinocarboxamide synthase (PRASCSi), EC 6.3.2.6
   5-amino-1-(5-phospho-D-ribosyl)imidazole-4-carboxylate + L-aspartate + ATP → (S)-2-[5-Amino-1-(5-phospho-D-ribosyl)imidazole-4-carboxamido]succinate + ADP + H+ + phosphate  (cytoplasm)
   Genes: B0180_RS02145

Genes: B0180_RS00430, B0180_RS00320, B0180_RS01350, B0180_RS01345, B0180_RS00500, B0180_RS07115, B0180_RS06800, B0180_RS00505, B0180_RS02145, B0180_RS04570